Organism: Marinibacterium profundimaris. Proteins placed by automatic annotation (unreviewed entries).

Sub-pathway: S-adenosylmethioninamine from S-adenosyl-L-methionine
Step 1 of 1: adenosylmethionine decarboxylase (EC 4.1.1.50). Genes: speH (ATO3_01725, A0A225NRG5)
  S-adenosyl-L-methionine + H(+) = S-adenosyl 3-(methylsulfanyl)propylamine + CO2 [RHEA:15981]

Pathway: S-adenosylmethioninamine biosynthesis (amine and polyamine biosynthesis) in Marinibacterium profundimaris.
